Pathway: Cysteine and methionine metabolism - Shewanella chilikensis
KEGG pathway schk00270
Organism: Shewanella chilikensis (Prokaryotes > Bacteria > other Gammaproteobacteria > Shewanella)
Projected from a reference pathway through KEGG orthologs, so not all of it need apply to this organism.
Class: Metabolism > Amino acid metabolism

Cysteine and methionine are sulfur-containing amino acids. Cysteine is synthesized from serine through different pathways in different organism groups. In bacteria and plants, cysteine is converted from serine (via acetylserine) by transfer of hydrogen sulfide. In animals, methionine-derived homocysteine is used as sulfur source and its condensation product with serine (cystathionine) is converted to cysteine. Cysteine is metabolized to pyruvate in multiple routes. Methionine is an essential amino acid, which animals cannot synthesize. In bacteria and plants, methionine is synthesized from aspartate. S-Adenosylmethionine (SAM), synthesized from methionine and ATP, is a methyl group donor in many important transfer reactions including DNA methylation for regulation of gene expression. SAM may also be used to regenerate methionine in the methionine salvage pathway.

## Methionine biosynthesis, aspartate => homoserine => methionine (module M00017, complete in this genome)
1. L-Aspartate => 4-Phospho-L-aspartate. ATP + L-Aspartate <=> ADP + 4-Phospho-L-aspartate (R00480, EC 2.7.2.4). Catalysed by aspartate kinase: GII14_07175, lysC (GII14_18220); bifunctional aspartokinase / homoserine dehydrogenase 1: thrA (GII14_06815); bifunctional aspartokinase / homoserine dehydrogenase 2: GII14_02305.
2. 4-Phospho-L-aspartate => L-Aspartate 4-semialdehyde. L-Aspartate 4-semialdehyde + Orthophosphate + NADP+ <=> 4-Phospho-L-aspartate + NADPH + H+ (R02291, EC 1.2.1.11). Catalysed by aspartate-semialdehyde dehydrogenase: GII14_09410.
3. L-Aspartate 4-semialdehyde <=> L-Homoserine. L-Homoserine + NAD+ <=> L-Aspartate 4-semialdehyde + NADH + H+ (R01773, EC 1.1.1.3). Catalysed by bifunctional aspartokinase / homoserine dehydrogenase 1: thrA; bifunctional aspartokinase / homoserine dehydrogenase 2: GII14_02305. Alternatively: L-Homoserine + NADP+ <=> L-Aspartate 4-semialdehyde + NADPH + H+ (R01775, EC 1.1.1.3). Catalysed by bifunctional aspartokinase / homoserine dehydrogenase 1: thrA; bifunctional aspartokinase / homoserine dehydrogenase 2: GII14_02305.
4. L-Homoserine <=> O-Succinyl-L-homoserine. Succinyl-CoA + L-Homoserine <=> CoA + O-Succinyl-L-homoserine (R01777, EC 2.3.1.46). Catalysed by homoserine O-acetyltransferase/O-succinyltransferase: GII14_09685; homoserine O-succinyltransferase/O-acetyltransferase: metA (GII14_09015).
5. O-Succinyl-L-homoserine => L-Cystathionine. O-Succinyl-L-homoserine + L-Cysteine <=> L-Cystathionine + Succinate (R03260, EC 2.5.1.48). Catalysed by cystathionine gamma-synthase: metB (GII14_02300).
6. From the product of step 3: L-Homoserine => O-Phospho-L-homoserine. ATP + L-Homoserine <=> ADP + O-Phospho-L-homoserine (R01771, EC 2.7.1.39). Catalysed by homoserine kinase: thrB (GII14_06820).
7. O-Phospho-L-homoserine => L-Cystathionine. Reaction R13363. No gene is listed for this step.
8. L-Cystathionine => L-Homocysteine. L-Cystathionine + H2O <=> L-Homocysteine + Ammonia + Pyruvate (R01286, EC 4.4.1.13). Catalysed by cysteine-S-conjugate beta-lyase: GII14_12795.
9. L-Homocysteine => L-Methionine. 5-Methyltetrahydrofolate + L-Homocysteine <=> Tetrahydrofolate + L-Methionine (R00946, EC 2.1.1.13). Catalysed by 5-methyltetrahydrofolate--homocysteine methyltransferase: metH (GII14_18285). Alternatively: 5-Methyltetrahydropteroyltri-L-glutamate + L-Homocysteine <=> Tetrahydropteroyltri-L-glutamate + L-Methionine (R04405, EC 2.1.1.14). Catalysed by 5-methyltetrahydropteroyltriglutamate--homocysteine methyltransferase: metE (GII14_17770).

## Cysteine biosynthesis, serine => cysteine (module M00021, complete in this genome)
1. L-Serine <=> O-Acetyl-L-serine. L-Serine + Acetyl-CoA <=> O-Acetyl-L-serine + CoA (R00586, EC 2.3.1.30). Catalysed by serine O-acetyltransferase: cysE (GII14_14500).
2. O-Acetyl-L-serine + Hydrogen sulfide => L-Cysteine. O-Acetyl-L-serine + Hydrogen sulfide <=> L-Cysteine + Acetate (R00897, EC 2.5.1.47). Catalysed by cysteine synthase: cysK (GII14_13580).

## Cysteine biosynthesis, methionine => cysteine (module M00609, partly present)
1. L-Methionine => S-Adenosyl-L-methionine. Orthophosphate + Diphosphate + S-Adenosyl-L-methionine <=> ATP + L-Methionine + H2O (R00177, EC 2.5.1.6). Catalysed by S-adenosylmethionine synthetase: GII14_17505.
2. S-Adenosyl-L-methionine => S-Adenosyl-L-homocysteine. Reaction R10404. No gene is listed for this step.
3. S-Adenosyl-L-homocysteine => S-Ribosyl-L-homocysteine. S-Adenosyl-L-homocysteine + H2O <=> S-Ribosyl-L-homocysteine + Adenine (R00194, EC 3.2.2.9). Catalysed by adenosylhomocysteine nucleosidase: GII14_06425.
4. S-Ribosyl-L-homocysteine => L-Homocysteine. S-Ribosyl-L-homocysteine <=> (S)-4,5-Dihydroxypentane-2,3-dione + L-Homocysteine (R01291, EC 4.4.1.21). Catalysed by S-ribosylhomocysteine lyase: luxS (GII14_05075).
5. L-Homocysteine => L-Cystathionine. Reaction R10305. No gene is listed for this step.
6. L-Cystathionine <=> L-Cysteine. Reaction R01001. No gene is listed for this step.

## Further reactions
  S-Adenosyl-L-methionine => S-Adenosylmethioninamine. S-Adenosyl-L-methionine + H+ <=> S-Adenosylmethioninamine + CO2 (R00178, EC 4.1.1.50). Catalysed by S-adenosylmethionine decarboxylase: GII14_09715.
  S-Adenosylmethioninamine => 5'-Methylthioadenosine. S-Adenosylmethioninamine + Putrescine <=> 5'-Methylthioadenosine + Spermidine (R01920, EC 2.5.1.16). Catalysed by spermidine synthase: GII14_03845, speE (GII14_09705).
  5'-Methylthioadenosine => 5-Methylthio-D-ribose. 5'-Methylthioadenosine + H2O <=> Adenine + 5-Methylthio-D-ribose (R01401, EC 3.2.2.9). Catalysed by adenosylhomocysteine nucleosidase: GII14_06425.
  5'-Methylthioadenosine => S-Methyl-5-thio-D-ribose 1-phosphate. 5'-Methylthioadenosine + Orthophosphate <=> Adenine + S-Methyl-5-thio-D-ribose 1-phosphate (R01402, EC 2.4.2.28). Catalysed by purine-nucleoside/S-methyl-5'-thioadenosine phosphorylase / adenosine deaminase: pgeF (GII14_17620).
  2,3-Diketo-5-methylthiopentyl-1-phosphate => 1,2-Dihydroxy-5-(methylthio)pent-1-en-3-one. 2,3-Diketo-5-methylthiopentyl-1-phosphate + H2O <=> 1,2-Dihydroxy-5-(methylthio)pent-1-en-3-one + Orthophosphate (R07395, EC 3.1.3.77). Catalysed by enolase-phosphatase E1: mtnC (GII14_21675).
  L-Methionine => Methanethiol. L-Methionine + H2O <=> Methanethiol + Ammonia + 2-Oxobutanoate (R00654, EC 4.4.1.11). Catalysed by methionine-gamma-lyase: GII14_14080.
  Methanethiol => L-Methionine. O-Acetyl-L-homoserine + Methanethiol <=> L-Methionine + Acetate (R00651, EC 2.5.1.49). Catalysed by O-acetylhomoserine (thiol)-lyase: GII14_17375.
  L-Homoserine => O-Acetyl-L-homoserine. Acetyl-CoA + L-Homoserine <=> CoA + O-Acetyl-L-homoserine (R01776, EC 2.3.1.31). Catalysed by homoserine O-acetyltransferase/O-succinyltransferase: GII14_09685; homoserine O-succinyltransferase/O-acetyltransferase: metA.
  O-Acetyl-L-homoserine => L-Homocysteine. O-Acetyl-L-homoserine + Hydrogen sulfide <=> L-Homocysteine + Acetate (R01287, EC 2.5.1.49). Catalysed by O-acetylhomoserine (thiol)-lyase: GII14_17375.
  O-Acetyl-L-homoserine => L-Homocysteine. O-Acetyl-L-homoserine + Thiosulfate + Thioredoxin + H+ <=> L-Homocysteine + Sulfite + Thioredoxin disulfide + Acetate (R02026). Catalysed by cystathionine gamma-synthase: metB; O-acetylhomoserine (thiol)-lyase: GII14_17375.
  O-Acetyl-L-homoserine => L-Cystathionine. O-Acetyl-L-homoserine + L-Cysteine <=> L-Cystathionine + Acetate (R03217, EC 2.5.1.48). Catalysed by cystathionine gamma-synthase: metB.
  O-Succinyl-L-homoserine => 2-Oxobutanoate. O-Succinyl-L-homoserine + H2O <=> 2-Oxobutanoate + Succinate + Ammonia (R00999, EC 2.5.1.48). Catalysed by cystathionine gamma-synthase: metB.
  2-Oxobutanoate <=> (S)-2-Aminobutanoate. (S)-2-Aminobutanoate + 2-Oxoglutarate <=> 2-Oxobutanoate + L-Glutamate (R10991, EC 2.6.1.42). Catalysed by branched-chain amino acid aminotransferase: GII14_19825.
  (S)-2-Aminobutanoate => gamma-L-Glutamyl-L-2-aminobutyrate. ATP + L-Glutamate + (S)-2-Aminobutanoate <=> ADP + Orthophosphate + gamma-L-Glutamyl-L-2-aminobutyrate (R10993, EC 6.3.2.2). Catalysed by glutamate---cysteine ligase: GII14_07260.
  O-Succinyl-L-homoserine => L-Homocysteine. O-Succinyl-L-homoserine + Hydrogen sulfide <=> L-Homocysteine + Succinate (R01288, EC 2.5.1.48). Catalysed by cystathionine gamma-synthase: metB.
  L-Cysteine <=> Pyruvate. L-Cysteine + H2O <=> Hydrogen sulfide + Pyruvate + Ammonia (R00782, EC 4.4.1.13, 4.4.1.28). Catalysed by cysteine-S-conjugate beta-lyase: GII14_12795; L-cysteine desulfidase: GII14_12995.
  3-Sulfino-L-alanine => 3-Sulfinylpyruvate. 3-Sulfino-L-alanine + 2-Oxoglutarate <=> 3-Sulfinylpyruvate + L-Glutamate (R02619, EC 2.6.1.1). Catalysed by aspartate aminotransferase: GII14_10665, GII14_11635.
  Mercaptopyruvate => Pyruvate. Mercaptopyruvate + Thioredoxin <=> Hydrogen sulfide + Pyruvate + Thioredoxin disulfide (R03105, EC 2.8.1.2). Catalysed by thiosulfate/3-mercaptopyruvate sulfurtransferase: GII14_09170.
  L-Cysteine <=> Mercaptopyruvate. L-Cysteine + 2-Oxoglutarate <=> Mercaptopyruvate + Glutamate (R00896, EC 2.6.1.1). Catalysed by aspartate aminotransferase: GII14_10665, GII14_11635.
  L-Cysteate <=> 3-Sulfopyruvate. L-Cysteate + 2-Oxoglutarate <=> 3-Sulfopyruvate + L-Glutamate (R02433, EC 2.6.1.1). Catalysed by aspartate aminotransferase: GII14_10665, GII14_11635.
  L-Cystine => Thiocysteine. L-Cystine + H2O <=> Pyruvate + Ammonia + Thiocysteine (R02408, EC 4.4.1.13). Catalysed by cysteine-S-conjugate beta-lyase: GII14_12795.
  L-Serine => Dehydroalanine. L-Serine <=> Dehydroalanine + H2O (R00590, EC 4.3.1.17). Catalysed by L-serine dehydratase: GII14_08200, GII14_17550.
  O-Phospho-L-serine <=> 3-Phosphonooxypyruvate. O-Phospho-L-serine + 2-Oxoglutarate <=> 3-Phosphonooxypyruvate + L-Glutamate (R04173, EC 2.6.1.52). Catalysed by phosphoserine aminotransferase: serC (GII14_11640).
  3-Phosphonooxypyruvate <=> 3-Phospho-D-glycerate. 3-Phospho-D-glycerate + NAD+ <=> 3-Phosphonooxypyruvate + NADH + H+ (R01513, EC 1.1.1.95). Catalysed by D-3-phosphoglycerate dehydrogenase / 2-oxoglutarate reductase: serA (GII14_17880).
  O-Phospho-L-serine => L-Cysteine. O-Phospho-L-serine + Hydrogen sulfide <=> L-Cysteine + Orthophosphate (R07274, EC 2.5.1.47). Catalysed by cysteine synthase: cysK.
  L-Methionine S-oxide => L-Methionine. L-Methionine + Thioredoxin disulfide + H2O <=> L-Methionine S-oxide + Thioredoxin (R02025, EC 1.8.4.14). Catalysed by L-methionine (R)-S-oxide reductase: GII14_12205.
  (2R)-3-Sulfolactate <=> 3-Sulfopyruvate. (2R)-3-Sulfolactate + NAD+ <=> 3-Sulfopyruvate + NADH + H+ (R07136, EC 1.1.1.37). Catalysed by malate dehydrogenase: mdh (GII14_04480).

## Modules complete in this genome
  Cysteine biosynthesis, serine => cysteine (M00021)
  Methionine biosynthesis, aspartate => homoserine => methionine (M00017)
